methylglyoxal degradation III

Organism: Musa balbisiana
Source: MbalbisianaCyc enzyme list, placed on PMN pathways by enzyme name (computationally predicted pathway/genome database)

Identifier: PWY-5453
Pathway class: Methylglyoxal Detoxification
Linked pathways: methylglyoxal -> L-threonine degradation III (to methylglyoxal)
Evidence in the reference record: experimental

Summary (from the reference record of this pathway):
General Background

Methylglyoxal is produced in small amounts during glycolysis (via glycerone phosphate), fatty acid metabolism (via acetone), and protein metabolism (via aminoacetone). Methylglyoxal is highly toxic, most likely as a result of its interaction with protein side chains (see [PMID 10597025] for a review). There are several pathways for the detoxification of methylglyoxal, based on different enzymes that are able to convert methylglyoxal to less toxic compounds. These enzymes include glyoxalase enzymes, methylglyoxal reductases, aldose reductases, aldehyde reductases and methylglyoxal dehydrogenases.

About This Pathway

There are several pathways for the removal of methylglyoxal. In this pathway, methylglyoxal is reduced to acetol by the action of various enymes possessing L-glyceraldehyde 3-phosphate reductase activity. Most of the enzymes that have been characterized with this activity belong to the family of NADPH-dependent aldo-keto reductases (AKRs). For example, the human aldose reductase (EC 1.1.1.21) and aldehyde reductase (EC 1.1.1.2) are both capable of reducing methylglyoxal to acetol [PMID 1537826]. Other mammalian AKRs that were shown to catalyze this reaction include AKR1, AKR1A, AKR1B1, AKR7, AKR7A2 and AKR7A5 [PMID 16919, 10510318, 12123834, 12604212].

Several Escherichia coli K-12 enzymes homologous to the mammalian AKRs have also been shown to catalyze the same reaction [PMID 9095467]. Overexpression of the aldo-keto reductase AKR14A1, encoded by the yghZ gene, leads to increased resistance to methylglyoxal [PMID 12583903]. In addition, three other genes ( yeaE, dkgA, and dkgB) were shown to encode proteins with similar activities [PMID 16077126]. All four proteins were purified, and shown to catalyze the reaction in vitro, in the presence of NADPH. A similar enzyme has been identified in cyanobacteria [PMID 16804176].

A variation has been found in the Saccharomycete fungus Cyberlindnera mrakii, in which an NADH-dependent methylglyoxal reductase has been documented [Inoue92].

Prolonged incubations of Escherichia coli cell-free extracts with methylglyoxal resulted in conversion of acetol to (S)-propane-1,2-diol [PMID 16077126]. The enzyme proposed to catalyze this reaction is L-1,2-propanediol dehydrogenase / glycerol dehydrogenase [PMID 6183251, 3920199]. A similar conversion has been observed in other microorganisms, such as Thermoanaerobacterium thermosaccharolyticum [Cameron86]. In bacteria (S)-propane-1,2-diol is a dead-end metabolite and exits the cell rapidly [PMID 2644239].

The same reaction has also been observed in mammalian systems, where it is catalyzed by aldose reductase [PMID 1537826]. In mammals (S)-propane-1,2-diol is metabolized in the liver to L-lactate [PMID 1537826].

Steps:
1. H+ + methylglyoxal + NADPH => hydroxyacetone + NADP+ (EC 1.1.1.21; RXN0-4281)
   enzyme: methylglyoxal reductase, encoded by ITC1587_BCHR9_G27873, ITC1587_BCHR6_G17204, ITC1587_BCHR6_G17208, ITC1587_BCHR8_G21841, ITC1587_BCHR7_G18680, ITC1587_BCHR7_G19255, ITC1587_BCHR1_G00262, ITC1587_BCHR4_G10924, ITC1587_BCHR4_G10991, ITC1587_BCHR4_G11289, ITC1587_BCHR8_G23806
2. hydroxyacetone + NADH + H+ <=> (S)-propane-1,2-diol + NAD+ (RXN-8632)
   no enzyme is linked to this step in the database

Genes (11): ITC1587_BCHR9_G27873, ITC1587_BCHR6_G17204, ITC1587_BCHR6_G17208, ITC1587_BCHR8_G21841, ITC1587_BCHR7_G18680, ITC1587_BCHR7_G19255, ITC1587_BCHR1_G00262, ITC1587_BCHR4_G10924, ITC1587_BCHR4_G10991, ITC1587_BCHR4_G11289, ITC1587_BCHR8_G23806
